Organism: Wallemia ichthyophaga EXF-994. Proteins placed by automatic annotation (unreviewed entries).

Sub-pathway: 5-aminolevulinate from glycine
Step 1 of 1: 5-aminolevulinate synthase (EC 2.3.1.37). Genes: J056_002492 (R9AAF7)
  succinyl-CoA + glycine + H(+) = 5-aminolevulinate + CO2 + CoA [RHEA:12921]

Sub-pathway: coproporphyrinogen-III from 5-aminolevulinate
Step 1 of 4: porphobilinogen synthase (EC 4.2.1.24). Genes: J056_000532 (R9AEX7)
  2 5-aminolevulinate = porphobilinogen + 2 H2O + H(+) [RHEA:24064]
Step 4 of 4: uroporphyrinogen decarboxylase (EC 4.1.1.37). Genes: J056_000268 (R9ARQ7)
  uroporphyrinogen III + 4 H(+) = coproporphyrinogen III + 4 CO2 [RHEA:19865]
  uroporphyrinogen I + 4 H(+) = coproporphyrinogen I + 4 CO2 [RHEA:31239]

Sub-pathway: protoporphyrin-IX from protoporphyrinogen-IX
Step 1 of 1: protoporphyrinogen oxidase (EC 1.3.3.4). Genes: J056_004826 (R9AFK6)
  protoporphyrinogen IX + 3 O2 = protoporphyrin IX + 3 H2O2 [RHEA:25576]

Not placed at a step:
Other members. Genes: J056_002332 (R9AAP8), J056_001340 (R9AC72)

Pathway: protoporphyrin-IX biosynthesis (porphyrin-containing compound metabolism) in Wallemia ichthyophaga EXF-994.
